A KEGG organism pathway
Organism: Alistipes shahii (Prokaryotes > Bacteria > Bacteroidota > Alistipes)
Projected from a reference pathway through KEGG orthologs, so not all of it need apply to this organism.

Reaction sequence 1
1) Octanoyl-[acp] => [Lipoyl-carrier protein E2]-N6-octanoyl-L-lysine. Octanoyl-[acp] + Lipoyl-carrier protein E2 <=> [Lipoyl-carrier protein E2]-N6-octanoyl-L-lysine + Acyl-carrier protein (R12427, EC 2.3.1.181). Catalysed by lipoyl(octanoyl) transferase: AL1_16240.
2) [Lipoyl-carrier protein E2]-N6-octanoyl-L-lysine => Enzyme N6-(dihydrolipoyl)lysine. [Lipoyl-carrier protein E2]-N6-octanoyl-L-lysine + [Fe-S] cluster scaffold protein carrying a [4Fe-4S]2+ cluster + 2 S-Adenosyl-L-methionine + 2 Reduced [2Fe-2S] ferredoxin + 8 H+ <=> Enzyme N6-(dihydrolipoyl)lysine + [Fe-S] cluster scaffold protein + 2 Hydrogen sulfide + 4 Fe2+ + 2 L-Methionine + 2 5'-Deoxyadenosine + 2 Oxidized [2Fe-2S] ferredoxin (R12423, EC 2.8.1.8). Catalysed by lipoyl synthase: AL1_16250.
3) From the substrate of step 1: Octanoyl-[acp] => [Glycine cleavage system H]-N6-octanoyl-L-lysine. Octanoyl-[acp] + Glycine cleavage system H <=> [Glycine cleavage system H]-N6-octanoyl-L-lysine + Acyl-carrier protein (R12428, EC 2.3.1.181). Catalysed by lipoyl(octanoyl) transferase: AL1_16240.
4) [Glycine cleavage system H]-N6-octanoyl-L-lysine => Dihydrolipoylprotein. [Glycine cleavage system H]-N6-octanoyl-L-lysine + [Fe-S] cluster scaffold protein carrying a [4Fe-4S]2+ cluster + 2 S-Adenosyl-L-methionine + 2 Reduced [2Fe-2S] ferredoxin + 8 H+ <=> Dihydrolipoylprotein + [Fe-S] cluster scaffold protein + 2 Hydrogen sulfide + 4 Fe2+ + 2 L-Methionine + 2 5'-Deoxyadenosine + 2 Oxidized [2Fe-2S] ferredoxin (R12424, EC 2.8.1.8). Catalysed by lipoyl synthase: AL1_16250.

Reaction sequence 2 (genes listed for only part of it)
1) Glycine + Lipoylprotein => [Protein]-S8-aminomethyldihydrolipoyllysine + CO2. Reaction R03425. No gene is listed for this step.
2) [Protein]-S8-aminomethyldihydrolipoyllysine + Tetrahydrofolate <=> Dihydrolipoylprotein + 5,10-Methylenetetrahydrofolate + Ammonia (R04125, EC 2.1.2.10). Catalysed by glycine cleavage system T protein (aminomethyltransferase): AL1_21600.
3) Dihydrolipoylprotein <=> Lipoylprotein. Dihydrolipoylprotein + NAD+ <=> Lipoylprotein + NADH + H+ (R03815, EC 1.8.1.4). Catalysed by dihydrolipoyl dehydrogenase: AL1_07060.
4) From the substrate of step 2: Glycine + Tetrahydrofolate => Ammonia + 5,10-Methylenetetrahydrofolate. Glycine + Tetrahydrofolate + NAD+ <=> 5,10-Methylenetetrahydrofolate + Ammonia + CO2 + NADH + H+ (R01221, EC 1.4.1.27). Catalysed by dihydrolipoyl dehydrogenase: AL1_07060; glycine cleavage system T protein (aminomethyltransferase): AL1_21600; glycine cleavage system H protein: AL1_23170.

Further reactions
  Enzyme N6-(dihydrolipoyl)lysine <=> Enzyme N6-(lipoyl)lysine. Enzyme N6-(dihydrolipoyl)lysine + NAD+ <=> Enzyme N6-(lipoyl)lysine + NADH + H+ (R07618, EC 1.8.1.4). Catalysed by dihydrolipoyl dehydrogenase: AL1_07060.

The pathway described above: Lipoic acid metabolism - Alistipes shahii
KEGG pathway ash00785
Class: Metabolism > Metabolism of cofactors and vitamins

Modules complete in this genome
  Pyruvate oxidation, pyruvate => acetyl-CoA (M00307)
  Lipoic acid biosynthesis, plants and bacteria, octanoyl-ACP => dihydrolipoyl-E2/H (M00881)
